Urea degradation in Gymnopus androsaceus JB14

Class: Nitrogen metabolism. Proteins placed by automatic annotation (unreviewed entries).

Sub-pathway: CO(2) and NH(3) from urea (urease route)
Step 1 of 1: urease (EC 3.5.1.5). Genes: BT96DRAFT_855702 (A0A6A4HZW6)
  urea + 2 H2O + H(+) = hydrogencarbonate + 2 NH4(+) [RHEA:20557]
